A KEGG organism pathway
Organism: Thermococcus gammatolerans (Prokaryotes > Archaea > Methanobacteriota > Thermococcus)
Projected from a reference pathway through KEGG orthologs, so not all of it need apply to this organism.

Genes:
* rpoA1 (TGAM_1925): DNA-directed RNA polymerase subunit A' [K03041; EC 2.7.7.6]
* rpoA2 (TGAM_1924): DNA-directed RNA polymerase subunit A" [K03042; EC 2.7.7.6]
* rpoD (TGAM_1966): DNA-directed RNA polymerase subunit D [K03047; EC 2.7.7.6]
* rpoE1 (TGAM_0499): DNA-directed RNA polymerase subunit E' [K03049; EC 2.7.7.6]
* rpoF (TGAM_0906): DNA-directed RNA polymerase subunit F [K03051; EC 2.7.7.6]
* rpoH (TGAM_1927): DNA-directed RNA polymerase subunit H [K03053; EC 2.7.7.6]
* rpoK (TGAM_1961): DNA-directed RNA polymerase subunit K [K03055; EC 2.7.7.6]
* rpoL (TGAM_1003): DNA-directed RNA polymerase subunit L [K03056; EC 2.7.7.6]
* rpoN (TGAM_1962): DNA-directed RNA polymerase subunit N [K03058; EC 2.7.7.6]
* rpoP (TGAM_0803): DNA-directed RNA polymerase subunit P [K03059; EC 2.7.7.6]
* rpoB (TGAM_1926): DNA-directed RNA polymerase subunit B [K13798; EC 2.7.7.6]

The pathway described above: RNA polymerase - Thermococcus gammatolerans
KEGG pathway tga03020
Class: Genetic Information Processing > Transcription
